Organism: Chlorocebus sabaeus
Source: Rat Genome Database Pathway Ontology annotations
Evidence codes: ISO sequence orthology

Genes annotated directly: ISO from SMPDB (5):
ACAT1, BDH1, HMGCL, HMGCS2, OXCT1

Pathway: succinyl-CoA:3-oxoacid transferase deficiency pathway
An acidosis caused by alteration in the ketone bodies metabolic pathway due to defects in the 3-oxoacid CoA transferase 1 enzyme.
Identifier: PW:0002549
Synonyms: ketoacidosis due to SCOT deficiency pathway; SCOT deficiency pathway; succinyl-CoA:acetoacetate transferase deficiency pathway
Parent terms: is a acidosis pathway
